# Base excision repair - Marinovum algicola
KEGG pathway malg03410
Organism: Marinovum algicola (Prokaryotes > Bacteria > Alphaproteobacteria > Marinovum)
Projected from a reference pathway through KEGG orthologs, so not all of it need apply to this organism.
Class: Genetic Information Processing > Replication and repair

Base excision repair (BER) is the predominant DNA damage repair pathway for the processing of small base lesions, derived from oxidation and alkylation damages. BER is normally defined as DNA repair initiated by lesion-specific DNA glycosylases and completed by either of the two sub-pathways: short-patch BER where only one nucleotide is replaced and long-patch BER where 2-13 nucleotides are replaced. Each sub-pathway of BER relies on the formation of protein complexes that assemble at the site of the DNA lesion and facilitate repair in a coordinated fashion. This process of complex formation appears to provide an increase in specificity and efficiency to the BER pathway, thereby facilitating the maintenance of genome integrity by preventing the accumulation of highly toxic repair intermediates.

Genes
- MALG_03250: endonuclease III [K10773; EC 3.2.2.-, 4.2.99.18]
- MALG_02046: uracil-DNA glycosylase [K03648; EC 3.2.2.27]
- MALG_00122: A/G-specific adenine glycosylase [K03575; EC 3.2.2.31]
- MALG_03640: formamidopyrimidine-DNA glycosylase (fpg) [K10563; EC 3.2.2.23, 4.2.99.18]
- MALG_01408: 3-methyladenine DNA glycosylase/8-oxoguanine DNA glycosylase [K01247; EC 3.2.2.21]
- MALG_02796: DNA-3-methyladenine glycosylase I [K01246; EC 3.2.2.20]
- MALG_00510: uracil-DNA glycosylase, family 4 [K21929; EC 3.2.2.27]
- MALG_03268: exodeoxyribonuclease III (xth) [K01142; EC 3.1.11.2]
- MALG_01903: exodeoxyribonuclease III [K01142; EC 3.1.11.2]
- MALG_03536: DNA polymerase I [K02335; EC 2.7.7.7]
- MALG_00985: single-stranded-DNA-specific exonuclease RecJ [K07462; EC 3.1.-.-]
- MALG_01346: DNA ligase, NAD-dependent [K01972; EC 6.5.1.2]
